L-methionine biosynthesis via salvage pathway in Roseicyclus elongatus DSM 19469

Class: Amino-acid biosynthesis. Proteins placed by automatic annotation (unreviewed entries).

Sub-pathway: S-methyl-5-thio-alpha-D-ribose 1-phosphate from S-methyl-5'-thioadenosine (phosphorylase route)
Step 1 of 1: S-methyl-5'-thioadenosine phosphorylase (EC 2.4.2.28). Genes: mtnP (roselon_00114, W8RNJ3)
  S-methyl-5'-thioadenosine + phosphate = 5-(methylsulfanyl)-alpha-D-ribose 1-phosphate + adenine [RHEA:11852]

Sub-pathway: L-methionine from S-methyl-5-thio-alpha-D-ribose 1-phosphate
Step 1 of 6: S-methyl-5-thioribose-1-phosphate isomerase (EC 5.3.1.23). Genes: mtnA (roselon_03249, W8S5L9)
  5-(methylsulfanyl)-alpha-D-ribose 1-phosphate = 5-(methylsulfanyl)-D-ribulose 1-phosphate [RHEA:19989]
  5-deoxy-alpha-D-ribose 1-phosphate = 5-deoxy-D-ribulose 1-phosphate [RHEA:61296]
